Organism: Lachnellula hyalina. Proteins placed by automatic annotation (unreviewed entries).

Sub-pathway: glycerone phosphate from glycerol (oxidative route)
Step 2 of 2: glycerone kinase (EC 2.7.1.29); triokinase (EC 2.7.1.28). Genes: dak1_1 (LHYA1_G006032, A0A8H8QYF7), DAK (LHYA1_G004944, A0A8H8R0L1), dak1_0 (LHYA1_G005325, A0A8H8U080)
  dihydroxyacetone + ATP = dihydroxyacetone phosphate + ADP + H(+) [RHEA:15773]
  D-glyceraldehyde + ATP = D-glyceraldehyde 3-phosphate + ADP + H(+) [RHEA:13941]

Pathway: glycerol fermentation (polyol metabolism) in Lachnellula hyalina.
